Organism: Mucilaginibacter pineti. Proteins placed by automatic annotation (unreviewed entries).

Sub-pathway: UDP from UMP (UMPK route)
Step 1 of 1: UMP kinase (EC 2.7.4.22). Genes: pyrH (SAMN05216464_104297, A0A1G7AXX4)
  UMP + ATP = UDP + ADP [RHEA:24400]

Sub-pathway: CTP from UDP
Step 2 of 2: CTP synthase (glutamine hydrolyzing) (EC 6.3.4.2). Genes: pyrG (SAMN05216464_112105, A0A1G7I0Z7)
  UTP + L-glutamine + ATP + H2O = CTP + L-glutamate + ADP + phosphate + 2 H(+) [RHEA:26426]
  L-glutamine + H2O = L-glutamate + NH4(+) [RHEA:15889]
  UTP + NH4(+) + ATP = CTP + ADP + phosphate + 2 H(+) [RHEA:16597]

Pathway: CTP biosynthesis via de novo pathway (pyrimidine metabolism) in Mucilaginibacter pineti.
